Organism: Paraburkholderia panacisoli. Proteins placed by automatic annotation (unreviewed entries).

Sub-pathway: phosphatidylethanolamine from CDP-diacylglycerol
Step 2 of 2: phosphatidylserine decarboxylase (EC 4.1.1.65). Genes: psd (FVF58_31820, A0A5B0GM29)
  a 1,2-diacyl-sn-glycero-3-phospho-L-serine + H(+) = a 1,2-diacyl-sn-glycero-3-phosphoethanolamine + CO2 [RHEA:20828]

Pathway: phosphatidylethanolamine biosynthesis (phospholipid metabolism) in Paraburkholderia panacisoli.
